Chromatin organisation > nucleosome remodeling > SWI/SNF chromatin remodeling complexes > BAF-type modules > component BRIP
Marchantia polymorpha, MapMan bin assignment (MapMan store resource 538)

Identifier: 12.4.1.2.4
Parent bin: Chromatin organisation > nucleosome remodeling > SWI/SNF chromatin remodeling complexes > BAF-type modules

Genes assigned to this bin (1):
- mapoly0012s0180
